Malonyl-CoA biosynthesis in Saccharopolyspora karakumensis

Class: Lipid metabolism. Proteins placed by automatic annotation (unreviewed entries).

Sub-pathway: malonyl-CoA from acetyl-CoA
Step 1 of 1: acetyl-CoA carboxytransferase (EC 2.1.3.15). Genes: E1202_26850 (A0A4R5BAX1)
  N(6)-carboxybiotinyl-L-lysyl-[protein] + acetyl-CoA = N(6)-biotinyl-L-lysyl-[protein] + malonyl-CoA [RHEA:54728]

Not placed at a step:
Other members. Genes: E1202_10050 (A0A4R5BWG2)
